Regulon: Bostr.26833s0577 targets
Species: Boechera stricta
Database: PlantRegMap
Method: promoter scan with the factor's binding motif, no further support

Genes with the motif in their promoter (230):
Bostr.27895s0011, Bostr.23794s0792, Bostr.19424s0044, Bostr.9638s0111, Bostr.7867s0369, Bostr.0556s0495, Bostr.3279s0013, Bostr.26527s0270, Bostr.2570s0148, Bostr.15697s0205, Bostr.3359s0004, Bostr.24399s0060, Bostr.9686s0011, Bostr.2983s0060, Bostr.19424s0645, Bostr.26326s0047, Bostr.0568s0202, Bostr.13158s0004, Bostr.7903s0008, Bostr.26833s0548, Bostr.20129s0448, Bostr.19424s0414, Bostr.17775s0013, Bostr.2021s0060, Bostr.19424s0743,
Bostr.7867s0693, Bostr.20129s0174, Bostr.1601s0004, Bostr.3148s0277, Bostr.14289s0001, Bostr.7903s0146, Bostr.25993s0394, Bostr.28625s0107, Bostr.12659s0360, Bostr.10058s0041, Bostr.19424s1116, Bostr.26959s0175, Bostr.16335s0068, Bostr.2021s0094, Bostr.2021s0107, Bostr.17463s0002, Bostr.27991s0032, Bostr.23794s0529, Bostr.3359s0024, Bostr.22252s0147, Bostr.0556s0094, Bostr.1040s0084, Bostr.13671s0104, Bostr.15697s0056, Bostr.9600s0026,
Bostr.13671s0234, Bostr.26527s0048, Bostr.3148s0066, Bostr.20129s0202, Bostr.7867s0888, Bostr.25993s0316, Bostr.13129s0296, Bostr.26833s0559, Bostr.28625s0108, Bostr.29246s0030, Bostr.26833s0721, Bostr.7867s0280, Bostr.25463s0183, Bostr.2983s0189, Bostr.3640s0117, Bostr.13158s0051, Bostr.26959s0294, Bostr.24614s0001, Bostr.26326s0170, Bostr.2618s0003, Bostr.26326s0056, Bostr.30275s0469, Bostr.30275s0260, Bostr.7867s0922, Bostr.25219s0386,
Bostr.19427s0011, Bostr.7128s0076, Bostr.23794s0478, Bostr.2902s0134, Bostr.0124s0077, Bostr.30275s0089, Bostr.7867s0360, Bostr.23794s0586, Bostr.25993s0219, Bostr.7128s0594, Bostr.5325s0046, Bostr.5325s0050, Bostr.26959s0234, Bostr.26833s0673, Bostr.10058s0017, Bostr.0597s0001, Bostr.10040s0208, Bostr.29827s0224, Bostr.5763s0088, Bostr.28243s0046, Bostr.2902s0133, Bostr.7867s1287, Bostr.3877s0061, Bostr.26833s0105, Bostr.7867s0692,
Bostr.29505s0035, Bostr.30275s0418, Bostr.7867s0368, Bostr.2570s0172, Bostr.7903s0053, Bostr.2021s0040, Bostr.6864s0289, Bostr.3359s0091, Bostr.7867s0361, Bostr.0556s0201, Bostr.0124s0009, Bostr.10040s0211, Bostr.2392s0024, Bostr.2128s0028, Bostr.8192s0001, Bostr.5325s0027, Bostr.6192s0009, Bostr.3359s0170, Bostr.7128s0404, Bostr.15774s0121, Bostr.0597s0097, Bostr.26833s0220, Bostr.10064s0025, Bostr.9686s0013, Bostr.20910s0015,
Bostr.18473s0046, Bostr.25542s0177, Bostr.13671s0462, Bostr.3148s0051, Bostr.30057s0001, Bostr.26959s0345, Bostr.15697s0133, Bostr.2983s0169, Bostr.3288s0179, Bostr.18351s0426, Bostr.7867s0389, Bostr.18351s0075, Bostr.26527s0177, Bostr.0556s0010, Bostr.23794s0602, Bostr.18473s0177, Bostr.26527s0030, Bostr.26675s0165, Bostr.13175s0024, Bostr.26959s0090, Bostr.22157s0016, Bostr.11568s0003, Bostr.0556s0467, Bostr.7867s0218, Bostr.13083s0020,
Bostr.13404s0026, Bostr.6864s0113, Bostr.1040s0018, Bostr.29827s0235, Bostr.0568s0433, Bostr.0568s0429, Bostr.7903s0128, Bostr.20129s0402, Bostr.30275s0225, Bostr.19046s0044, Bostr.25993s0027, Bostr.15774s0209, Bostr.19424s0498, Bostr.2902s0042, Bostr.7128s0100, Bostr.7128s0089, Bostr.30057s0021, Bostr.26527s0144, Bostr.13129s0253, Bostr.26326s0060, Bostr.19424s0439, Bostr.26527s0002, Bostr.7867s0636, Bostr.18351s0211, Bostr.5763s0070,
Bostr.28243s0055, Bostr.2570s0055, Bostr.10180s0008, Bostr.18473s0316, Bostr.26675s0086, Bostr.0556s0408, Bostr.30275s0180, Bostr.3640s0158, Bostr.26527s0433, Bostr.2570s0193, Bostr.7867s0146, Bostr.2618s0068, Bostr.1460s0104, Bostr.7867s0359, Bostr.19046s0043, Bostr.26959s0099, Bostr.7128s0668, Bostr.20129s0230, Bostr.25219s0311, Bostr.1460s0017, Bostr.19046s0037, Bostr.14547s0002, Bostr.25993s0475, Bostr.7867s0861, Bostr.18351s0050,
Bostr.19424s0862, Bostr.6251s0120, Bostr.25463s0142, Bostr.18351s0287, Bostr.30275s0261, Bostr.25993s0031, Bostr.26527s0015, Bostr.0597s0190, Bostr.2902s0337, Bostr.0124s0001, Bostr.22252s0068, Bostr.27895s0147, Bostr.15774s0251, Bostr.15697s0136, Bostr.19424s0840, Bostr.25219s0112, Bostr.10040s0107, Bostr.9638s0126, Bostr.7867s0079, Bostr.12659s0341, Bostr.8169s0016, Bostr.25542s0029, Bostr.7867s0131, Bostr.26326s0025, Bostr.10040s0233,
Bostr.29514s0028, Bostr.3288s0042, Bostr.18473s0363, Bostr.27895s0032, Bostr.7128s0383
